Carbohydrate-active enzymes of one genome, by CAZy family (locus or protein name [GenBank protein]).
Glycoside Hydrolases (GH) in 13 proteins; GlycosylTransferases (GT) in 30 proteins; Carbohydrate Esterases (CE) in 4 proteins; Carbohydrate-Binding Modules (CBM) in 2 proteins

GH3
  I6H50_09360 [QQA98808.1]
GH13
  I6H50_03635 [QQA99823.1]
  I6H50_01415 [QQA99427.1]
GH25
  I6H50_03675 [QQA99831.1]
GH32
  I6H50_03205 [QQA99747.1]
  I6H50_00705 [QQA99296.1]
GH76
  I6H50_09090 [QQA98762.1]
GH77
  I6H50_07435 (MalQ) [QQA98459.1]
GHnc
  I6H50_02790 [QQA99673.1]
  I6H50_02160 [QQA99553.1]
  I6H50_05855 (fragment) [QQA98172.1]
GT2
  I6H50_01735 [QQA99483.1]
  I6H50_04575 [QQA99987.1]
  I6H50_09500 [QQA98833.1]
  I6H50_10850 [QQA99071.1]
GT2+GT2
  I6H50_07200 [QQA98415.1]
GT2+GT4
  I6H50_07235 [QQA98422.1]
GT4
  I6H50_07255 [QQA98426.1]
  I6H50_07260 [QQB00292.1]
  I6H50_09395 [QQA98814.1]
  I6H50_00130 (MshA) [QQA99191.1]
  I6H50_03210 (GlgA) [QQA99748.1]
  I6H50_05320 [QQB00125.1]
  I6H50_06685 [QQA98322.1]
  I6H50_00375 [QQB00210.1]
GT20
  I6H50_08615 [QQA98669.1]
GT28
  I6H50_06570 (MurG) [QQA98302.1]
GT35
  I6H50_06275 [QQA98249.1]
GT39
  I6H50_02525 [QQA99622.1]
GT51
  I6H50_09850 [QQA98896.1]
  I6H50_11235 [QQA99133.1]
GT53
  I6H50_10805 [QQA99064.1]
GT81
  I6H50_03185 [QQA99743.1]
GT85
  I6H50_10810 [QQA99065.1]
GT87
  I6H50_03815 [QQA99857.1]
  I6H50_06665 (fragment) [QQA98319.1]
  I6H50_08945 [QQA98735.1]
GT89
  I6H50_09485 [QQA98830.1]
GT119
  I6H50_06575 [QQA98303.1]
  I6H50_10415 [QQA98995.1]
CE1
  I6H50_09480 [QQA98829.1]
CE4
  I6H50_10325 [QQA98979.1]
CE14
  I6H50_02865 (McA) [QQA99686.1]
  I6H50_03105 [QQA99730.1]
CBM48+GH13
  I6H50_03630 (GlgB) [QQA99822.1]
  I6H50_06390 (GlgX) [QQB00282.1]

Name of this entry: Corynebacterium tuberculostearicum FDAARGOS_993.